Tricarboxylic acid cycle in Kitasatospora cineracea

Class: Carbohydrate metabolism. Proteins placed by automatic annotation (unreviewed entries).

Sub-pathway: isocitrate from oxaloacetate
Step 1 of 2: citrate synthase (unknown stereospecificity) (EC 2.3.3.16); citrate (Si)-synthase (EC 2.3.3.1). Genes: EDD38_0491 (A0A3N4S765)
  oxaloacetate + acetyl-CoA + H2O = citrate + CoA + H(+) [RHEA:16845]
Step 2 of 2: aconitate hydratase (EC 4.2.1.3). Genes: EDD38_3037 (A0A3N4S1T0)
  citrate = D-threo-isocitrate [RHEA:10336]

Sub-pathway: succinyl-CoA from 2-oxoglutarate (dehydrogenase route)
Step 1 of 1: dihydrolipoyllysine-residue succinyltransferase (EC 2.3.1.61); oxoglutarate dehydrogenase (succinyl-transferring) (EC 1.2.4.2); 2-oxoglutarate decarboxylase (EC 4.1.1.71); 2-hydroxy-3-oxoadipate synthase (EC 2.2.1.5). Genes: EDD38_0940 (A0A3N4RH41)
  N(6)-[(R)-dihydrolipoyl]-L-lysyl-[protein] + succinyl-CoA = N(6)-[(R)-S(8)-succinyldihydrolipoyl]-L-lysyl-[protein] + CoA [RHEA:15213]
  N(6)-[(R)-lipoyl]-L-lysyl-[protein] + 2-oxoglutarate + H(+) = N(6)-[(R)-S(8)-succinyldihydrolipoyl]-L-lysyl-[protein] + CO2 [RHEA:12188]
  2-oxoglutarate + H(+) = succinate semialdehyde + CO2 [RHEA:10524]
  glyoxylate + 2-oxoglutarate + H(+) = 2-hydroxy-3-oxoadipate + CO2 [RHEA:14341]

Sub-pathway: succinate from succinyl-CoA (ligase route)
Step 1 of 1: succinate--CoA ligase (ADP-forming) (EC 6.2.1.5); succinate--CoA ligase (GDP-forming) (EC 6.2.1.4). Genes: sucC (EDD38_2651, A0A3N4RNF9), sucD (EDD38_2652, A0A3N4S0R4)
  succinate + ATP + CoA = succinyl-CoA + ADP + phosphate [RHEA:17661]
  GTP + succinate + CoA = succinyl-CoA + GDP + phosphate [RHEA:22120]

Sub-pathway: fumarate from succinate (eukaryal route)
Step 1 of 1: succinate dehydrogenase (EC 1.3.5.1). Genes: EDD38_2683 (A0A3N4RLR9)
  a quinone + succinate = fumarate + a quinol [RHEA:40523]

Sub-pathway: (S)-malate from fumarate
Step 1 of 1: fumarate hydratase (EC 4.2.1.2). Genes: fumC (EDD38_5960, A0A3N4R821)
  (S)-malate = fumarate + H2O [RHEA:12460]

Not placed at a step:
Other members. Genes: EDD38_2684 (A0A3N4RTG6), EDD38_1439 (A0A3N4S2G6)
